# Cell cycle organisation > mitosis and meiosis > sister chromatid separation > spindle assembly checkpoint machinery > checkpoint protein (MAD2)

Organism: Carica papaya
Source: MapMan bin assignment (PLAZA 5.0)

Genes assigned to this bin (1):
- Cpa.g.c35504

Identifier: 13.3.4.5.4
Parent bin: Cell cycle organisation > mitosis and meiosis > sister chromatid separation > spindle assembly checkpoint machinery
